Translation factors in Arachnia propionica F0230a

Genome GCF_000277715.1 (Actinomycetota); 10 of 21 orthologous groups present.

- TufA, Translation elongation factor EF-Tu, a GTPase (COG0050): HMPREF9154_RS11030 (WP_014847268.1, 399 aa)
- Pth, Peptidyl-tRNA hydrolase (COG0193; EC 3.1.1.29): HMPREF9154_RS02785 (WP_014845695.1, 192 aa)
  an N-acyl-L-alpha-aminoacyl-tRNA + H2O = an N-acyl-L-amino acid + a tRNA + H(+)
- PrfA, Protein chain release factor RF1 (COG0216): HMPREF9154_RS06770 (WP_014846448.1, 355 aa)
- Efp, Translation elongation factor P (EF-P)/translation initiation factor 5A (eIF-5A) (COG0231): HMPREF9154_RS07830 (WP_014846648.1, 187 aa)
- Tsf, Translation elongation factor EF-Ts (COG0264): HMPREF9154_RS05320 (WP_014846172.1, 269 aa)
- InfC, Translation initiation factor IF-3 (COG0290): HMPREF9154_RS09845 (WP_014847034.1, 245 aa)
- InfA, Translation initiation factor IF-1 (COG0361): HMPREF9154_RS10760 (WP_014847213.1, 73 aa)
- FusA, Translation elongation factor EF-G, a GTPase (COG0480): HMPREF9154_RS10530 (WP_014847168.1, 693 aa), HMPREF9154_RS11045 (WP_014847271.1, 699 aa)
- InfB, Translation initiation factor IF-2, a GTPase (COG0532): HMPREF9154_RS06080 (WP_041696360.1, 954 aa)
- PrfB, Protein chain release factor PrfB (COG1186): HMPREF9154_RS07205 (WP_061786997.1, 365 aa)
Not found in this genome: SUI1 (COG0023), SUI2 (COG1093), GCD2 (COG1184), eRF1 (COG1503), GCD7 (COG1601), TIF6 (COG1976), EFB1 (COG2092), SelB (COG3276), PrfC (COG4108), TEF1 (COG5256), GCD11 (COG5257)
